Organism: Hordeum vulgare
Source: MapMan bin assignment (PLAZA 5.0)

Genes assigned to this bin (2):
- Horvu_MOREX_1H01G197500
- Horvu_MOREX_3H01G166300

MapMan bin: Phytohormone action > brassinosteroid > perception and signal transduction > protein kinase (BIN2)
Identifier: 11.3.2.3
Parent bin: Phytohormone action > brassinosteroid > perception and signal transduction
